# LOC107420215 targets

Organism: Ziziphus jujuba
Source: PlantRegMap
Method: promoter scan with the factor's binding motif, no further support

Genes with the motif in their promoter (691):
LOC107403278 LOC107403285 LOC107403395 LOC107403399 LOC107403506 LOC107403507 LOC107403509 LOC107403547 LOC107403556 LOC107403598 LOC107403706 LOC107403715 LOC107403850 LOC107403851 LOC107403867 LOC107404029 LOC107404052 LOC107404164 LOC107404188 LOC107404199 LOC107404202 LOC107404210 LOC107404216 LOC107404313 LOC107404395
LOC107404396 LOC107404467 LOC107404468 LOC107404470 LOC107404540 LOC107404695 LOC107404725 LOC107404735 LOC107404820 LOC107404825 LOC107404940 LOC107404972 LOC107404986 LOC107404996 LOC107405004 LOC107405010 LOC107405038 LOC107405049 LOC107405139 LOC107405222 LOC107405237 LOC107405301 LOC107405308 LOC107405406 LOC107405511
LOC107405524 LOC107405540 LOC107405542 LOC107405601 LOC107405604 LOC107405605 LOC107405696 LOC107405725 LOC107405783 LOC107405883 LOC107405895 LOC107405905 LOC107406006 LOC107406010 LOC107406076 LOC107406122 LOC107406123 LOC107406203 LOC107406212 LOC107406235 LOC107406257 LOC107406260 LOC107406293 LOC107406307 LOC107406308
LOC107406316 LOC107406353 LOC107406408 LOC107406415 LOC107406435 LOC107406481 LOC107406488 LOC107406494 LOC107406511 LOC107406520 LOC107406530 LOC107406544 LOC107406554 LOC107406596 LOC107406739 LOC107406771 LOC107406807 LOC107406836 LOC107406841 LOC107406847 LOC107406863 LOC107406912 LOC107406915 LOC107406921 LOC107406925
LOC107406928 LOC107406930 LOC107407086 LOC107407263 LOC107407297 LOC107407319 LOC107407328 LOC107407331 LOC107407367 LOC107407371 LOC107407372 LOC107407442 LOC107407456 LOC107407458 LOC107407466 LOC107407493 LOC107407500 LOC107407501 LOC107407548 LOC107407604 LOC107407620 LOC107407831 LOC107407836 LOC107407837 LOC107407841
LOC107407875 LOC107407904 LOC107407932 LOC107407980 LOC107407990 LOC107407995 LOC107408038 LOC107408072 LOC107408079 LOC107408082 LOC107408113 LOC107408139 LOC107408164 LOC107408264 LOC107408319 LOC107408369 LOC107408443 LOC107408444 LOC107408445 LOC107408495 LOC107408512 LOC107408572 LOC107408584 LOC107408628 LOC107408632
LOC107408646 LOC107408688 LOC107408704 LOC107408724 LOC107408749 LOC107408901 LOC107408917 LOC107408947 LOC107409066 LOC107409098 LOC107409123 LOC107409133 LOC107409171 LOC107409182 LOC107409198 LOC107409209 LOC107409300 LOC107409374 LOC107409394 LOC107409428 LOC107409453 LOC107409476 LOC107409482 LOC107409543 LOC107409610
LOC107409654 LOC107409806 LOC107409850 LOC107409922 LOC107409977 LOC107409992 LOC107410010 LOC107410028 LOC107410225 LOC107410233 LOC107410237 LOC107410316 LOC107410351 LOC107410426 LOC107410483 LOC107410613 LOC107410987 LOC107410993 LOC107411021 LOC107411118 LOC107411126 LOC107411135 LOC107411179 LOC107411293 LOC107411417
LOC107411497 LOC107411562 LOC107411627 LOC107411674 LOC107411694 LOC107411695 LOC107411706 LOC107411922 LOC107411930 LOC107412021 LOC107412034 LOC107412035 LOC107412096 LOC107412177 LOC107412267 LOC107412293 LOC107412331 LOC107412370 LOC107412376 LOC107412512 LOC107412540 LOC107412560 LOC107412569 LOC107412618 LOC107412652
LOC107412653 LOC107412676 LOC107412698 LOC107412714 LOC107412771 LOC107412805 LOC107412817 LOC107412838 LOC107412863 LOC107412881 LOC107412963 LOC107413086 LOC107413299 LOC107413430 LOC107413531 LOC107413540 LOC107413567 LOC107413602 LOC107413677 LOC107413680 LOC107413731 LOC107413764 LOC107413820 LOC107413834 LOC107413945
LOC107413963 LOC107414023 LOC107414260 LOC107414284 LOC107414319 LOC107414422 LOC107414512 LOC107414605 LOC107414684 LOC107414745 LOC107414754 LOC107414780 LOC107414789 LOC107414854 LOC107414917 LOC107414996 LOC107414998 LOC107415018 LOC107415056 LOC107415072 LOC107415124 LOC107415170 LOC107415180 LOC107415191 LOC107415214
LOC107415293 LOC107415371 LOC107415630 LOC107415728 LOC107415796 LOC107415832 LOC107416066 LOC107416091 LOC107416181 LOC107416183 LOC107416274 LOC107416333 LOC107416340 LOC107416392 LOC107416420 LOC107416424 LOC107416430 LOC107416526 LOC107416543 LOC107416548 LOC107416575 LOC107416616 LOC107416619 LOC107416638 LOC107416730
LOC107416744 LOC107416749 LOC107416800 LOC107416880 LOC107416890 LOC107416904 LOC107416949 LOC107416985 LOC107416986 LOC107417053 LOC107417133 LOC107417155 LOC107417186 LOC107417265 LOC107417400 LOC107417437 LOC107417460 LOC107417461 LOC107417622 LOC107417626 LOC107417644 LOC107417666 LOC107417675 LOC107417684 LOC107417799
LOC107417861 LOC107417913 LOC107417919 LOC107417995 LOC107418000 LOC107418011 LOC107418085 LOC107418178 LOC107418208 LOC107418249 LOC107418311 LOC107418313 LOC107418452 LOC107418506 LOC107418545 LOC107418612 LOC107418624 LOC107418656 LOC107418850 LOC107418900 LOC107418907 LOC107418916 LOC107418958 LOC107418968 LOC107418978
LOC107419006 LOC107419144 LOC107419231 LOC107419263 LOC107419287 LOC107419309 LOC107419333 LOC107419591 LOC107419626 LOC107419730 LOC107419746 LOC107419775 LOC107419789 LOC107419841 LOC107419844 LOC107419935 LOC107419941 LOC107419945 LOC107419999 LOC107420056 LOC107420075 LOC107420094 LOC107420149 LOC107420266 LOC107420363
LOC107420370 LOC107420389 LOC107420481 LOC107420513 LOC107420575 LOC107420602 LOC107420640 LOC107420681 LOC107420739 LOC107420740 LOC107420757 LOC107420834 LOC107420835 LOC107420844 LOC107420848 LOC107420855 LOC107420867 LOC107420889 LOC107420890 LOC107420930 LOC107421070 LOC107421071 LOC107421144 LOC107421175 LOC107421177
LOC107421290 LOC107421338 LOC107421480 LOC107421491 LOC107421608 LOC107421728 LOC107421741 LOC107421745 LOC107422011 LOC107422069 LOC107422084 LOC107422099 LOC107422102 LOC107422138 LOC107422200 LOC107422253 LOC107422284 LOC107422331 LOC107422380 LOC107422418 LOC107422508 LOC107422513 LOC107422607 LOC107422613 LOC107422615
LOC107422622 LOC107422682 LOC107422689 LOC107422711 LOC107422878 LOC107422945 LOC107422976 LOC107423038 LOC107423053 LOC107423055 LOC107423136 LOC107423140 LOC107423143 LOC107423161 LOC107423193 LOC107423223 LOC107423498 LOC107423518 LOC107423626 LOC107423644 LOC107423651 LOC107423687 LOC107423711 LOC107423801 LOC107423840
LOC107423861 LOC107424080 LOC107424084 LOC107424088 LOC107424127 LOC107424129 LOC107424136 LOC107424155 LOC107424460 LOC107424463 LOC107424464 LOC107424493 LOC107424494 LOC107424512 LOC107424531 LOC107424572 LOC107424632 LOC107424644 LOC107424877 LOC107424999 LOC107425194 LOC107425215 LOC107425252 LOC107425256 LOC107425276
LOC107425301 LOC107425327 LOC107425513 LOC107425560 LOC107425601 LOC107425621 LOC107425732 LOC107425804 LOC107425891 LOC107425947 LOC107426065 LOC107426080 LOC107426111 LOC107426139 LOC107426143 LOC107426187 LOC107426220 LOC107426223 LOC107426241 LOC107426263 LOC107426269 LOC107426296 LOC107426326 LOC107426339 LOC107426341
LOC107426349 LOC107426355 LOC107426449 LOC107426498 LOC107426548 LOC107426579 LOC107426606 LOC107426610 LOC107426662 LOC107426681 LOC107426715 LOC107426716 LOC107426738 LOC107426775 LOC107426786 LOC107426809 LOC107426939 LOC107427016 LOC107427018 LOC107427154 LOC107427228 LOC107427238 LOC107427320 LOC107427351 LOC107427359
LOC107427377 LOC107427379 LOC107427587 LOC107427600 LOC107427614 LOC107427795 LOC107427818 LOC107427854 LOC107427963 LOC107427975 LOC107427984 LOC107427990 LOC107428010 LOC107428049 LOC107428075 LOC107428174 LOC107428182 LOC107428193 LOC107428305 LOC107428538 LOC107428719 LOC107428810 LOC107428830 LOC107428842 LOC107429223
LOC107429241 LOC107429312 LOC107429319 LOC107429340 LOC107429347 LOC107429435 LOC107429503 LOC107429570 LOC107429571 LOC107429596 LOC107429658 LOC107429709 LOC107429775 LOC107429806 LOC107429870 LOC107429879 LOC107429909 LOC107429967 LOC107430038 LOC107430053 LOC107430062 LOC107430090 LOC107430161 LOC107430197 LOC107430217
LOC107430222 LOC107430400 LOC107430423 LOC107430576 LOC107430811 LOC107430889 LOC107430962 LOC107430989 LOC107431005 LOC107431038 LOC107431071 LOC107431072 LOC107431106 LOC107431267 LOC107431314 LOC107431342 LOC107431419 LOC107431423 LOC107431425 LOC107431551 LOC107431563 LOC107431578 LOC107431588 LOC107431608 LOC107431610
LOC107431761 LOC107431765 LOC107431870 LOC107431890 LOC107431899 LOC107431945 LOC107431946 LOC107431947 LOC107431995 LOC107432001 LOC107432055 LOC107432056 LOC107432061 LOC107432169 LOC107432178 LOC107432335 LOC107432369 LOC107432461 LOC107432493 LOC107432531 LOC107432546 LOC107432758 LOC107432801 LOC107432802 LOC107433054
LOC107433103 LOC107433192 LOC107433215 LOC107433396 LOC107433432 LOC107433563 LOC107433685 LOC107433692 LOC107433725 LOC107433729 LOC107433787 LOC107433794 LOC107433847 LOC107433851 LOC107433853 LOC107433855 LOC107433859 LOC107433860 LOC107433919 LOC107433973 LOC107433982 LOC107434018 LOC107434031 LOC107434109 LOC107434118
LOC107434160 LOC107434187 LOC107434216 LOC107434230 LOC107434248 LOC107434283 LOC107434316 LOC107434322 LOC107434460 LOC107434701 LOC107434704 LOC107434715 LOC107434727 LOC107434766 LOC107434836 LOC107434840 LOC107434930 LOC107434942 LOC107434956 LOC107434997 LOC107435072 LOC107435073 LOC107435096 LOC107435102 LOC107435148
LOC107435174 LOC107435184 LOC107435186 LOC107435382 LOC107435412 LOC107435446 LOC107435505 LOC107435696 LOC107435788 LOC107435943 LOC107435965 LOC107435968 TRNAH-GUG TRNAR-ACG TRNAT-AGU TRNAV-CAC

Product: protein BRASSINAZOLE-RESISTANT 1
